L-cysteine biosynthesis in Pelistega ratti

Class: Amino-acid biosynthesis. Proteins placed by automatic annotation (unreviewed entries).

Sub-pathway: L-cysteine from L-serine
Step 2 of 2: cysteine synthase (EC 2.5.1.47). Genes: cysK (F9B74_03630, A0A6L9Y674), cysM (F9B74_05985, A0A6L9Y6R1)
  O-acetyl-L-serine + hydrogen sulfide = L-cysteine + acetate [RHEA:14829]
